# Ribosome biogenesis in eukaryotes - Solanum pennellii
KEGG pathway spen03008
Organism: Solanum pennellii (Eukaryotes > Plants > Eudicots > Nightshade family)
Derived from the reference map by orthology, which does not show that the pathway is active here.
Class: Genetic Information Processing > Translation

Genes
* 107002810: putative casein kinase II subunit beta-4 [K03115]
* 107008521: putative casein kinase II subunit beta-4 isoform X1 [K03115]
* 107020870: putative casein kinase II subunit beta-4 isoform X1 [K03115]
* 107023210: casein kinase II subunit beta-3 isoform X2 [K03115]
* 107010587: casein kinase II subunit alpha-1 [K03097; EC 2.7.11.1]
* 107011605: casein kinase II subunit alpha-like [K03097; EC 2.7.11.1]
* 107014964: casein kinase II subunit alpha-2 [K03097; EC 2.7.11.1]
* 107008763: nucleolar protein 6 [K14544]
* 107012020: uncharacterized protein LOC107012020 isoform X1 [K14545]
* 107012642: uncharacterized protein LOC107012642 isoform X2 [K14545]
* 107011718: WD repeat-containing protein 43 [K14546]
* 107015324: LOW QUALITY PROTEIN: WD repeat-containing protein 43 [K14546]
* 107007250: WD repeat-containing protein PCN-like [K14548]
* 107018225: WD repeat-containing protein PCN [K14548]
* 107019796: protein SLOW WALKER 1 [K14549]
* 107014454: uncharacterized protein At3g06530 [K14550]
* 107026497: WD repeat-containing protein 75 [K14552]
* 107002740: U3 small nucleolar RNA-associated protein 18 homolog [K14553]
* 107007990: WD repeat-containing protein 36 [K14554]
* 107012090: transducin beta-like protein 3 [K14555]
* 107002644: WD repeat-containing protein 3 [K14556]
* 107011913: U3 small nucleolar RNA-associated protein 6 homolog [K14557]
* 107012095: periodic tryptophan protein 2 [K14558]
* 107014954: U3 small nucleolar ribonucleoprotein protein MPP10 isoform X1 [K14559]
* 107011454: U3 small nucleolar ribonucleoprotein protein IMP3 [K14560]
* 107005064: U3 small nucleolar ribonucleoprotein protein IMP4-like [K14561]
* 107010807: U3 small nucleolar ribonucleoprotein protein IMP4-like [K14561]
* 107015129: probable mediator of RNA polymerase II transcription subunit 36b [K14563; EC 2.1.1.-]
* 107002882: nucleolar protein 56-like [K14564]
* 107020875: probable nucleolar protein 5-2 [K14565]
* 107031403: probable nucleolar protein 5-2 [K14565]
* 107029401: NHP2-like protein 1 [K12845]
* 107029539: NHP2-like protein 1 [K12845]
* 107011233: H/ACA ribonucleoprotein complex subunit 4 [K11131; EC 5.4.99.-]
* 107005394: H/ACA ribonucleoprotein complex subunit 2-like protein [K11129]
* 107032180: putative H/ACA ribonucleoprotein complex subunit 1-like protein 1 [K11128]
* 107029453: H/ACA ribonucleoprotein complex subunit 3-like protein [K11130]
* 107012458: rRNA-processing protein FCF1 homolog [K14566]
* 107031411: U3 small nucleolar RNA-associated protein 14 homolog A [K14567]
* 107007641: ribosomal RNA small subunit methyltransferase NEP1 [K14568; EC 2.1.1.260]
* 107027793: ribosomal RNA small subunit methyltransferase NEP1-like [K14568; EC 2.1.1.260]
* 114075221: ribosomal RNA small subunit methyltransferase mra1-like [K14568; EC 2.1.1.260]
* 107007972: ribosome biogenesis protein BMS1 homolog [K14569]
* 107018035: RNA cytidine acetyltransferase 2-like [K14521; EC 2.3.1.-]
* 107008654: probable RNA 3'-terminal phosphate cyclase-like protein [K11108]
* 107003248: uncharacterized protein LOC107003248 [K01164; EC 3.1.26.5]
* 107029600: ribonuclease P protein subunit p29 [K03538; EC 3.1.26.5]
* 107014783: probable ribonuclease P/MRP protein subunit POP5 [K03537; EC 3.1.26.5]
* 107021529: uncharacterized protein LOC107021529 [K03539; EC 3.1.26.5]
* 107015567: small RNA degrading nuclease 5 [K14570; EC 3.1.-.-]
* 107031835: small RNA degrading nuclease 1-like [K14570; EC 3.1.-.-]
* 107021618: oligoribonuclease-like [K13288; EC 3.1.-.-]
* 107031283: oligoribonuclease-like isoform X2 [K13288; EC 3.1.-.-]
* 107007333: 5'-3' exoribonuclease 3-like isoform X1 [K12619; EC 3.1.13.-]
* 107017976: 5'-3' exoribonuclease 3 isoform X1 [K12619; EC 3.1.13.-]
* 107002805: nucleolar GTP-binding protein 1-like [K06943]
* 107026471: nucleolar GTP-binding protein 1-like [K06943]
* 107031776: nucleolar GTP-binding protein 1 [K06943]
* 107025975: nuclear/nucleolar GTPase 2-like [K14537]
* 107023524: guanine nucleotide-binding protein-like NSN1 [K14538]
* 107031235: guanine nucleotide-binding protein-like NSN1 [K14538]
* 107008088: cell division control protein 48 homolog C isoform X1 [K14571]
* 107017615: midasin isoform X1 [K14572]
* 107032520: RNA-binding protein 28 [K14573]
* 107028791: uncharacterized protein LOC107028791 [K11883]
* 107003745: GTP-binding nuclear protein Ran2 [K07936]
* 107003753: GTP-binding nuclear protein Ran2 [K07936]
* 107020652: GTP-binding nuclear protein Ran1 [K07936]
* 107014524: protein EXPORTIN 1A [K14290]
* 107023631: 60S ribosomal export protein NMD3-like [K07562]
* 107005260: eukaryotic translation initiation factor 6-2-like [K03264]
* 107005261: eukaryotic translation initiation factor 6-2-like isoform X1 [K03264]
* 107005419: eukaryotic translation initiation factor 6-2-like isoform X1 [K03264]
* 107006843: eukaryotic translation initiation factor 6-2-like [K03264]
* 107008991: eukaryotic translation initiation factor 6-2-like isoform X1 [K03264]
* 107011838: eukaryotic translation initiation factor 6-2 [K03264]
* 107018255: ribosome maturation protein SBDS [K14574]
* 107005113: elongation factor-like GTPase 1 [K14536; EC 3.6.5.-]
* 107004722: GTPase LSG1-2 [K14539; EC 3.6.1.-]
* 107003239: adenylate kinase isoenzyme 6 homolog [K18532; EC 2.7.4.3]
* 107022744: adenylate kinase isoenzyme 6 homolog isoform X2 [K18532; EC 2.7.4.3]
* 107026736: serine/threonine-protein kinase RIO1-like [K07178; EC 2.7.11.1]
* 107028203: serine/threonine-protein kinase rio2 [K07179; EC 2.7.11.1]
* 114077708: 18S ribosomal RNA [K01979]
* 114078147: 18S ribosomal RNA [K01979]
* 114074964: 5.8S ribosomal RNA [K01986]
* 114075411: 5.8S ribosomal RNA [K01986]
* 114076209: 5.8S ribosomal RNA [K01986]
* 114076220: 5.8S ribosomal RNA [K01986]
* 114077415: 5.8S ribosomal RNA [K01986]
* 114077725: 5.8S ribosomal RNA [K01986]
* 114077727: 5.8S ribosomal RNA [K01986]
* 114077738: 5.8S ribosomal RNA [K01986]
* 114078168: 5.8S ribosomal RNA [K01986]
* 114078179: 5.8S ribosomal RNA [K01986]
* 114078190: 5.8S ribosomal RNA [K01986]
* 114078149: 28S ribosomal RNA [K01982]
* 114075658: 5S ribosomal RNA [K01981]
* 114075659: 5S ribosomal RNA [K01981]
* 114075660: 5S ribosomal RNA [K01981]
* 114075661: 5S ribosomal RNA [K01981]
* 114075662: 5S ribosomal RNA [K01981]
* 114075663: 5S ribosomal RNA [K01981]
* 114075664: 5S ribosomal RNA [K01981]
* 114075665: 5S ribosomal RNA [K01981]
* 114075666: 5S ribosomal RNA [K01981]
* 114075667: 5S ribosomal RNA [K01981]
* 114075668: 5S ribosomal RNA [K01981]
* 114075669: 5S ribosomal RNA [K01981]
* 114075670: 5S ribosomal RNA [K01981]
* 114075671: 5S ribosomal RNA [K01981]
* 114075672: 5S ribosomal RNA [K01981]
* 114075673: 5S ribosomal RNA [K01981]
* 114075674: 5S ribosomal RNA [K01981]
* 114075675: 5S ribosomal RNA [K01981]
* 114075676: 5S ribosomal RNA [K01981]
* 114075677: 5S ribosomal RNA [K01981]
* 114075678: 5S ribosomal RNA [K01981]
* 114075679: 5S ribosomal RNA [K01981]
* 114075680: 5S ribosomal RNA [K01981]
* 114075681: 5S ribosomal RNA [K01981]
* 114075682: 5S ribosomal RNA [K01981]
* 114075683: 5S ribosomal RNA [K01981]
* 114075684: 5S ribosomal RNA [K01981]
* 114075685: 5S ribosomal RNA [K01981]
* 114075686: 5S ribosomal RNA [K01981]
* 114075687: 5S ribosomal RNA [K01981]
* 114075688: 5S ribosomal RNA [K01981]
* 114075689: 5S ribosomal RNA [K01981]
* 114075690: 5S ribosomal RNA [K01981]
* 114075691: 5S ribosomal RNA [K01981]
* 114075692: 5S ribosomal RNA [K01981]
* 114075693: 5S ribosomal RNA [K01981]
* 114075694: 5S ribosomal RNA [K01981]
* 114075695: 5S ribosomal RNA [K01981]
* 114075696: 5S ribosomal RNA [K01981]
* 114075697: 5S ribosomal RNA [K01981]
* 114075698: 5S ribosomal RNA [K01981]
* 114075699: 5S ribosomal RNA [K01981]
* 114075700: 5S ribosomal RNA [K01981]
* 114075701: 5S ribosomal RNA [K01981]
* 114075702: 5S ribosomal RNA [K01981]
* 114075703: 5S ribosomal RNA [K01981]
* 114075704: 5S ribosomal RNA [K01981]
* 114075705: 5S ribosomal RNA [K01981]
* 114075706: 5S ribosomal RNA [K01981]
* 114075707: 5S ribosomal RNA [K01981]
* 114075708: 5S ribosomal RNA [K01981]
* 114075709: 5S ribosomal RNA [K01981]
* 114075710: 5S ribosomal RNA [K01981]
* 114075711: 5S ribosomal RNA [K01981]
* 114075712: 5S ribosomal RNA [K01981]
* 114075713: 5S ribosomal RNA [K01981]
* 114075714: 5S ribosomal RNA [K01981]
* 114075715: 5S ribosomal RNA [K01981]
* 114075716: 5S ribosomal RNA [K01981]
* 114075717: 5S ribosomal RNA [K01981]
* 114075718: 5S ribosomal RNA [K01981]
* 114075719: 5S ribosomal RNA [K01981]
* 114075720: 5S ribosomal RNA [K01981]
* 114075721: 5S ribosomal RNA [K01981]
* 114075722: 5S ribosomal RNA [K01981]
* 114075723: 5S ribosomal RNA [K01981]
* 114075724: 5S ribosomal RNA [K01981]
* 114075725: 5S ribosomal RNA [K01981]
* 114075726: 5S ribosomal RNA [K01981]
* 114075727: 5S ribosomal RNA [K01981]
* 114075728: 5S ribosomal RNA [K01981]
* 114075729: 5S ribosomal RNA [K01981]
* 114075730: 5S ribosomal RNA [K01981]
* 114075731: 5S ribosomal RNA [K01981]
* 114075732: 5S ribosomal RNA [K01981]
* 114075733: 5S ribosomal RNA [K01981]
* 114075734: 5S ribosomal RNA [K01981]
* 114075739: 5S ribosomal RNA [K01981]
* 114075750: 5S ribosomal RNA [K01981]
* 114075762: 5S ribosomal RNA [K01981]
* 114075767: 5S ribosomal RNA [K01981]
* 114075773: 5S ribosomal RNA [K01981]
* 114075784: 5S ribosomal RNA [K01981]
* 114075795: 5S ribosomal RNA [K01981]
* 114075806: 5S ribosomal RNA [K01981]
* 114075815: 5S ribosomal RNA [K01981]
* 114075819: 5S ribosomal RNA [K01981]
* 114075820: 5S ribosomal RNA [K01981]
* 114075821: 5S ribosomal RNA [K01981]
* 114075822: 5S ribosomal RNA [K01981]
* 114075823: 5S ribosomal RNA [K01981]
* 114075824: 5S ribosomal RNA [K01981]
* 114075825: 5S ribosomal RNA [K01981]
* 114075826: 5S ribosomal RNA [K01981]
* 114075827: 5S ribosomal RNA [K01981]
* 114075828: 5S ribosomal RNA [K01981]
* 114075829: 5S ribosomal RNA [K01981]
* 114075830: 5S ribosomal RNA [K01981]
* 114075831: 5S ribosomal RNA [K01981]
* 114075832: 5S ribosomal RNA [K01981]
* 114075833: 5S ribosomal RNA [K01981]
* 114075834: 5S ribosomal RNA [K01981]
* 114075835: 5S ribosomal RNA [K01981]
* 114075836: 5S ribosomal RNA [K01981]
* 114075837: 5S ribosomal RNA [K01981]
* 114075838: 5S ribosomal RNA [K01981]
* 114075839: 5S ribosomal RNA [K01981]
* 114075840: 5S ribosomal RNA [K01981]
* 114075841: 5S ribosomal RNA [K01981]
* 114075842: 5S ribosomal RNA [K01981]
* 114075843: 5S ribosomal RNA [K01981]
* 114075844: 5S ribosomal RNA [K01981]
* 114075845: 5S ribosomal RNA [K01981]
* 114075846: 5S ribosomal RNA [K01981]
* 114075847: 5S ribosomal RNA [K01981]
* 114075848: 5S ribosomal RNA [K01981]
* 114075849: 5S ribosomal RNA [K01981]
* 114075850: 5S ribosomal RNA [K01981]
* 114075851: 5S ribosomal RNA [K01981]
* 114074992: small nucleolar RNA U3 [K14483]
* 114075813: small nucleolar RNA U3 [K14483]
* 114076590: small nucleolar RNA U3 [K14483]
* 114077414: small nucleolar RNA U3 [K14483]
* 114077696: small nucleolar RNA U3 [K14483]
* 114077697: small nucleolar RNA U3 [K14483]
* 114077698: small nucleolar RNA U3 [K14483]
* 114077699: small nucleolar RNA U3 [K14483]
* 114077700: small nucleolar RNA U3 [K14483]
* 114077701: small nucleolar RNA U3 [K14483]
* 114077702: small nucleolar RNA U3 [K14483]
* 114077703: small nucleolar RNA U3 [K14483]
* 114077704: small nucleolar RNA U3 [K14483]
* 114077705: small nucleolar RNA U3 [K14483]
* 114077707: small nucleolar RNA U3 [K14483]
